# Chaetomidium leptoderma CBS 538.74 v1.0 (Chale1)

Carbohydrate-active enzymes of this genome, by CAZy family (JGI protein ids).
Taxonomy ID: 669021
Lineage: cellular organisms; Eukaryota; Opisthokonta; Fungi; Dikarya; Ascomycota; saccharomyceta; Pezizomycotina; leotiomyceta; sordariomyceta; Sordariomycetes; Sordariomycetidae; Sordariales; Chaetomiaceae; Chaetomidium
PMID: 37820761
Glycoside Hydrolases (GH) in 244 proteins; GlycosylTransferases (GT) in 103 proteins; Polysaccharide Lyases (PL) in 11 proteins; Carbohydrate Esterases (CE) in 27 proteins; Auxiliary Activitys (AA) in 107 proteins; Carbohydrate-Binding Modules (CBM) in 82 proteins

GH1 (1): 15063
GH2 (7): 35154; 35406; 45219; 33790; 37235; 43759; 14966
GH3 (13): 18837; 31052; 39839; 12900; 36750; 40521; 13899; 37606; 40065; 15209; 34355; 46421; 41332
GH5 (9): 43436; 37174; 29330; 15386; 14539; 18441; 14499; 36806; 40405
GH6 (2): 44768; 44997
GH7 (7): 38975; 33728; 13123; 19725; 46916; 28447; 32892
GH7+CBM1 (1): 39594
GH10 (5): 19153; 16566; 15815; 46806; 40126
GH10+CBM1 (2): 15030; 44050
GH11 (6): 30022; 44994; 16670; 43643; 42560; 31503
GH11+CBM1 (1): 45611
GH12 (2): 14265; 13897
GH13 (6): 38053; 17950; 33169; 42740; 37932; 33194
GH13+GH133 (1): 36736
GH13+GT5 (2): 14385; 41755
GH15 (1): 41872
GH15+CBM20 (2): 37099; 47412
GH16 (13): 39688; 17294; 14274; 37085; 38865; 40234; 13773; 41944; 43964; 13094; 42342; 40250; 30844
GH16+CBM1 (1): 38490
GH17 (4): 18769; 42636; 12274; 33746
GH18 (9): 37712; 13020; 40044; 13323; 15773; 45918; 14079; 35926; 15422
GH20 (1): 43959
GH24 (1): 16681
GH25 (1): 15435
GH27 (3): 17715; 18702; 17869
GH28 (2): 31685; 42981
GH30 (2): 12938; 11301
GH31 (8): 44400; 37929; 18191; 11592; 45655; 37040; 37853; 12499
GH32 (2): 18262; 11839
GH33 (1): 30025
GH35 (1): 45844
GH36 (1): 16175
GH37 (2): 44090; 41831
GH38 (1): 35386
GH39 (1): 38938
GH43 (6): 16905; 18117; 37721; 14283; 47565; 35728
GH43+CBM35 (2): 37587; 34296
GH43+CBM42 (1): 37199
GH43+CBM6 (2): 39631; 16235
GH43+CBM91 (4): 14593; 11646; 35650; 45259
GH45 (2): 31674; 17633
GH47 (9): 39916; 39303; 33601; 40489; 17677; 39202; 32904; 44672; 46817
GH51 (2): 14379; 31114
GH53 (1): 43201
GH54+CBM42 (1): 13945
GH55 (9): 15192; 40239; 38950; 38541; 31392; 37023; 17033; 40615; 34106
GH62 (2): 46349; 32982
GH62+CBM1 (1): 32785
GH63 (1): 35606
GH64 (2): 45011; 30358
GH67 (1): 38762
GH71 (3): 33697; 37503; 43283
GH71+CBM24+CBM24 (1): 19669
GH71+CBM24+CBM24+CBM24 (4): 47656; 15289; 39066; 37504
GH72 (4): 39932; 34546; 11470; 44737
GH72+CBM43 (1): 43977
GH74+CBM1 (1): 16713
GH75 (2): 34614; 44028
GH76 (9): 39667; 13486; 36265; 15597; 32034; 32716; 45725; 11835; 36312
GH79 (2): 42984; 14177
GH81 (1): 47467
GH92 (2): 44756; 39311
GH93 (3): 11144; 36794; 32706
GH94 (1): 41451
GH95 (2): 18948; 14262
GH105 (1): 45786
GH114 (1): 32994
GH115 (2): 42960; 17270
GH125 (3): 17296; 37053; 17710
GH128 (3): 10981; 35651; 40883
GH131 (1): 29950
GH131+CBM1 (1): 39061
GH132 (2): 36837; 40362
GH146 (1): 35717
GH152 (1): 43928
GH154 (1): 41062
GH184 (2): 36545; 44152
GHnc (7): 17368; 39266; 12475; 18423; 47104; 46302; 46411
GT1 (13): 11502; 47293; 32789; 16133; 35014; 17210; 46824; 37468; 35633; 11336; 45966; 46704; 19443
GT2 (15): 14925; 11124; 39441; 34490; 16190; 15040; 11119; 14245; 11108; 28461; 34566; 30932; 16034; 28769; 13392
GT3 (1): 30629
GT4 (7): 32777; 44349; 44992; 47463; 31150; 13898; 12519
GT8 (4): 19525; 12600; 14790; 28547
GT15 (4): 32684; 40048; 39013; 14007
GT17 (1): 39811
GT20 (3): 33811; 40944; 16010
GT21 (1): 44866
GT22 (4): 29202; 15867; 33547; 34266
GT24 (1): 30277
GT31 (2): 37699; 17506
GT32 (8): 43941; 45588; 17914; 47695; 31406; 34835; 19388; 35225
GT33 (1): 35181
GT34 (2): 42235; 42627
GT35 (1): 10910
GT39 (3): 33219; 12408; 33541
GT41 (1): 12743
GT48 (1): 38310
GT50 (1): 33892
GT55 (1): 36709
GT57 (2): 39795; 17115
GT58 (1): 42694
GT59 (1): 31289
GT62 (3): 45429; 46236; 28563
GT66 (1): 11043
GT69 (3): 39210; 47419; 35140
GT71 (1): 15194
GT76 (1): 44935
GT90 (4): 17964; 45719; 29298; 12958
GTnc (9): 44477; 11785; 44724; 34368; 18439; 15025; 13259; 16227; 43332
PL1 (4): 35725; 16524; 37844; 18194
PL3 (3): 47101; 45791; 46075
PL4 (3): 15097; 45851; 43285
PL42 (1): 34589
CE1 (4): 42121; 36583; 14769; 36863
CE1+CBM1 (2): 41450; 30987
CE3 (1): 14777
CE3+CBM1 (1): 43637
CE4 (3): 46685; 38276; 35013
CE5 (3): 12492; 46156; 45153
CE5+CBM1 (1): 19181
CE8 (1): 19727
CE9 (1): 12079
CE12 (2): 40214; 46651
CE15 (2): 14635; 34600
CE16 (2): 41362; 29775
CEnc (1): 12133
AA1 (8): 13886; 12335; 43856; 19365; 46833; 31585; 38213; 19435
AA2 (1): 28501
AA3 (26): 38399; 35731; 45986; 34933; 35105; 38048; 45905; 43723; 37931; 12989; 44873; 44555; 47429; 16943; 40817; 41968; 17288; 37117; 45140; 19704; 33725; 38721; 46914; 38667; 33776; 41127
AA4 (3): 38578; 13594; 13558
AA5 (1): 28476
AA6 (1): 44422
AA7 (4): 29555; 36152; 16941; 44783
AA8 (6): 43287; 46990; 44288; 18401; 19294; 45755
AA8+AA3 (1): 18086
AA8+AA3+CBM1 (1): 13746
AA9 (31): 38757; 40803; 19633; 32944; 12677; 35264; 19026; 37031; 14629; 45850; 41128; 45842; 34836; 36788; 40406; 31739; 17411; 34102; 16717; 41435; 42983; 30880; 19748; 15983; 31634; 38086; 17351; 34314; 33687; 31017; 13914
AA9+CBM1 (8): 19094; 12585; 18253; 15582; 34839; 46642; 15208; 37301
AA11 (6): 47647; 34076; 37919; 40410; 46568; 13037
AA12 (5): 33603; 12065; 37369; 35778; 43165
AA13+CBM20 (1): 46328
AA16 (2): 45206; 16374
CBM1 (4): 41665; 13640; 17425; 19431
CBM1+CE15 (1): 19646
CBM1+CE16 (1): 41446
CBM1+GH10 (1): 34735
CBM1+GH5 (1): 40923
CBM1+GH6 (1): 37900
CBM18 (2): 13166; 12504
CBM18+CBM18+CBM18 (1): 37608
CBM18+CBM18+GH18 (1): 43095
CBM18+CE4+CBM18+CBM18 (1): 11313
CBM18+GH16 (1): 32288
CBM18+GH18 (1): 34091
CBM21 (1): 18008
CBM24+CBM24 (1): 18481
CBM35+GH26 (1): 12890
CBM38+GH32 (1): 17220
CBM48 (1): 14692
CBM48+GH13 (1): 42122
CBM50 (4): 37646; 42719; 37690; 18657
CBM50+CBM18+CBM50 (1): 18612
CBM50+CBM18+GH18+CBM24 (1): 41196
CBM50+CBM50 (2): 18478; 14744
CBM50+CBM50+CBM18+GH18 (2): 29947; 14965
CBM50+CBM50+CBM50+CBM50+CBM50 (1): 33378
CBM50+CBM50+CBM50+GH18 (1): 46482
CBM52 (1): 44299
CBMnc (2): 34331; 47295